L-tryptophan degradation via kynurenine pathway in Allobosea lathyri

Class: Amino-acid degradation. Proteins placed by automatic annotation (unreviewed entries).

Sub-pathway: L-kynurenine from L-tryptophan
Step 1 of 2: tryptophan 2,3-dioxygenase (EC 1.13.11.11). Genes: kynA (SAMN04488115_104421, A0A1H5ZHU9)
  L-tryptophan + O2 = N-formyl-L-kynurenine [RHEA:24536]
